pvrl2l
Organism: Danio rerio

Ligands in cell-cell communication lists:
1. cd226: listed by CellChatDB, ConnectomeDB2025; CD226 signalling; cell-cell contact; inferred from the human pair; PMID 24440149, 15607800
2. zgc:113337: listed by CellChatDB, ConnectomeDB2025; NECTIN signalling; cell-cell contact; KEGG: mmu04514; PVR signalling; TIGIT signalling; inferred from the human pair; PMID 1313846, 24987108, 19011627, 19815499
3. nectin3b: listed by CellChatDB; NECTIN signalling; cell-cell contact; KEGG: mmu04514; PMID 23027581, 1313846
4. pvrl2l: listed by CellChatDB; NECTIN signalling; cell-cell contact; KEGG: mmu04514; PVR signalling; TIGIT signalling; PMID 1313846, 24987108
5. sc:d189: listed by CellChatDB; NECTIN signalling; cell-cell contact; KEGG: mmu04514; PVR signalling; TIGIT signalling; PMID 1313846, 24987108
6. si:ch1073-15f19.2: listed by CellChatDB; CD96 signalling; cell-cell contact; PMID 15034010
7. si:ch211-141e20.2: listed by CellChatDB; PVR signalling; cell-cell contact; KEGG: mmu04514; TIGIT signalling; PMID 1313846, 24987108
8. si:ch211-214p13.3: listed by CellChatDB; PVR signalling; cell-cell contact; KEGG: mmu04514; TIGIT signalling; PMID 1313846, 24987108
9. si:ch211-222f23.6: listed by CellChatDB; PVR signalling; cell-cell contact; KEGG: mmu04514; TIGIT signalling; PMID 1313846, 24987108
10. si:ch73-22o12.1: listed by CellChatDB; NECTIN signalling; cell-cell contact; KEGG: mmu04514; PVR signalling; TIGIT signalling; PMID 1313846, 24987108
11. vtna: listed by ConnectomeDB2025; inferred from the human pair; PMID 11437656
12. zgc:172122: listed by CellChatDB; NECTIN signalling; cell-cell contact; KEGG: mmu04514; PVR signalling; TIGIT signalling; PMID 1313846, 24987108